Pathway: Valine, leucine and isoleucine degradation - Cervus canadensis (wapiti)
KEGG pathway ccad00280
Organism: Cervus canadensis (wapiti) (Eukaryotes > Animals > Mammals > Artiodactyla)
Projected from a reference pathway through KEGG orthologs, so not all of it need apply to this organism.
Class: Metabolism > Amino acid metabolism

Leucine degradation, leucine => acetoacetate + acetyl-CoA (module M00036, complete in this genome):
(1) L-Leucine <=> 4-Methyl-2-oxopentanoate. L-Leucine + 2-Oxoglutarate <=> 4-Methyl-2-oxopentanoate + L-Glutamate (R01090, EC 2.6.1.42). Catalysed by branched-chain amino acid aminotransferase: BCAT2 (122420323), BCAT1 (122423309).
(2) 4-Methyl-2-oxopentanoate + Enzyme N6-(lipoyl)lysine => [Dihydrolipoyllysine-residue (2-methylpropanoyl)transferase] S-(3-methylbutanoyl)dihydrolipoyllysine. 4-Methyl-2-oxopentanoate + Thiamin diphosphate <=> 3-Methyl-1-hydroxybutyl-ThPP + CO2 (R07601, EC 1.2.4.4). Catalysed by 2-oxoisovalerate dehydrogenase E1 component subunit alpha: BCKDHA (122420712); 2-oxoisovalerate dehydrogenase E1 component subunit beta: BCKDHB (122422561). Then: 3-Methyl-1-hydroxybutyl-ThPP + Enzyme N6-(lipoyl)lysine <=> [Dihydrolipoyllysine-residue (2-methylpropanoyl)transferase] S-(3-methylbutanoyl)dihydrolipoyllysine + Thiamin diphosphate (R07602, EC 1.2.4.4). Catalysed by 2-oxoisovalerate dehydrogenase E1 component subunit alpha: BCKDHA; 2-oxoisovalerate dehydrogenase E1 component subunit beta: BCKDHB.
(3) [Dihydrolipoyllysine-residue (2-methylpropanoyl)transferase] S-(3-methylbutanoyl)dihydrolipoyllysine => 3-Methylbutanoyl-CoA + Enzyme N6-(dihydrolipoyl)lysine. 3-Methylbutanoyl-CoA + Enzyme N6-(dihydrolipoyl)lysine <=> CoA + [Dihydrolipoyllysine-residue (2-methylpropanoyl)transferase] S-(3-methylbutanoyl)dihydrolipoyllysine (R04097, EC 2.3.1.168). Catalysed by 2-oxoisovalerate dehydrogenase E2 component (dihydrolipoyl transacylase): DBT (122436640).
(4) Enzyme N6-(dihydrolipoyl)lysine => Enzyme N6-(lipoyl)lysine. Enzyme N6-(dihydrolipoyl)lysine + NAD+ <=> Enzyme N6-(lipoyl)lysine + NADH + H+ (R07618, EC 1.8.1.4). Catalysed by dihydrolipoyl dehydrogenase: DLD (122438319).
(5) From the product of step 3: 3-Methylbutanoyl-CoA => 3-Methylcrotonyl-CoA. 3-Methylbutanoyl-CoA + FAD <=> 3-Methylcrotonyl-CoA + FADH2 (R04095, EC 1.3.8.4, 1.3.8.7). Catalysed by acyl-CoA dehydrogenase: ACADM (122436808); isovaleryl-CoA dehydrogenase: IVD (122443389).
(6) 3-Methylcrotonyl-CoA => 3-Methylglutaconyl-CoA. ATP + 3-Methylcrotonyl-CoA + HCO3- <=> ADP + Orthophosphate + 3-Methylglutaconyl-CoA (R04138, EC 6.4.1.4). Catalysed by 3-methylcrotonyl-CoA carboxylase alpha subunit: MCCC1 (122444886); 3-methylcrotonyl-CoA carboxylase beta subunit: MCCC2 (122454635).
(7) 3-Methylglutaconyl-CoA <=> (S)-3-Hydroxy-3-methylglutaryl-CoA. (S)-3-Hydroxy-3-methylglutaryl-CoA <=> 3-Methylglutaconyl-CoA + H2O (R02085, EC 4.2.1.18). Catalysed by methylglutaconyl-CoA hydratase: AUH (122431676).
(8) (S)-3-Hydroxy-3-methylglutaryl-CoA => Acetoacetate. (S)-3-Hydroxy-3-methylglutaryl-CoA <=> Acetyl-CoA + Acetoacetate (R01360, EC 4.1.3.4). Catalysed by hydroxymethylglutaryl-CoA lyase: HMGCLL1 (122429788), HMGCL (122426207).

Propanoyl-CoA metabolism, propanoyl-CoA => succinyl-CoA (module M00741, complete in this genome):
(1) Propanoyl-CoA => (S)-Methylmalonyl-CoA. ATP + Propanoyl-CoA + HCO3- <=> ADP + Orthophosphate + (S)-Methylmalonyl-CoA (R01859, EC 6.4.1.3). Catalysed by propionyl-CoA carboxylase alpha subunit: PCCA (122447653); propionyl-CoA carboxylase beta subunit: PCCB (122445296).
(2) (S)-Methylmalonyl-CoA <=> (R)-Methylmalonyl-CoA. (R)-Methylmalonyl-CoA <=> (S)-Methylmalonyl-CoA (R02765, EC 5.1.99.1). Catalysed by methylmalonyl-CoA/ethylmalonyl-CoA epimerase: MCEE (122419722).
(3) (R)-Methylmalonyl-CoA <=> Succinyl-CoA (R00833, EC 5.4.99.2). Catalysed by methylmalonyl-CoA mutase: MMUT (122429617).

Further reactions:
* 3-Methyl-2-oxobutanoic acid + Thiamin diphosphate => 2-Methyl-1-hydroxypropyl-ThPP. 3-Methyl-2-oxobutanoic acid + Thiamin diphosphate <=> 2-Methyl-1-hydroxypropyl-ThPP + CO2 (R07599, EC 1.2.4.4). Catalysed by 2-oxoisovalerate dehydrogenase E1 component subunit alpha: BCKDHA; 2-oxoisovalerate dehydrogenase E1 component subunit beta: BCKDHB.
* 2-Methyl-1-hydroxypropyl-ThPP + Enzyme N6-(lipoyl)lysine <=> [Dihydrolipoyllysine-residue (2-methylpropanoyl)transferase] S-(2-methylpropanoyl)dihydrolipoyllysine + Thiamin diphosphate (R07600, EC 1.2.4.4). Catalysed by 2-oxoisovalerate dehydrogenase E1 component subunit alpha: BCKDHA; 2-oxoisovalerate dehydrogenase E1 component subunit beta: BCKDHB.
* (S)-3-Methyl-2-oxopentanoic acid + Thiamin diphosphate => 2-Methyl-1-hydroxybutyl-ThPP. (S)-3-Methyl-2-oxopentanoic acid + Thiamin diphosphate <=> 2-Methyl-1-hydroxybutyl-ThPP + CO2 (R07603, EC 1.2.4.4). Catalysed by 2-oxoisovalerate dehydrogenase E1 component subunit alpha: BCKDHA; 2-oxoisovalerate dehydrogenase E1 component subunit beta: BCKDHB.
* Enzyme N6-(lipoyl)lysine + 2-Methyl-1-hydroxybutyl-ThPP => [Dihydrolipoyllysine-residue (2-methylpropanoyl)transferase] S-(2-methylbutanoyl)dihydrolipoyllysine + Thiamin diphosphate. 2-Methyl-1-hydroxybutyl-ThPP + Enzyme N6-(lipoyl)lysine <=> [Dihydrolipoyllysine-residue (2-methylpropanoyl)transferase] S-(2-methylbutanoyl)dihydrolipoyllysine + Thiamin diphosphate (R07604, EC 1.2.4.4). Catalysed by 2-oxoisovalerate dehydrogenase E1 component subunit alpha: BCKDHA; 2-oxoisovalerate dehydrogenase E1 component subunit beta: BCKDHB.
* [Dihydrolipoyllysine-residue (2-methylpropanoyl)transferase] S-(2-methylbutanoyl)dihydrolipoyllysine => (S)-2-Methylbutanoyl-CoA + Enzyme N6-(dihydrolipoyl)lysine. (S)-2-Methylbutanoyl-CoA + Enzyme N6-(dihydrolipoyl)lysine <=> CoA + [Dihydrolipoyllysine-residue (2-methylpropanoyl)transferase] S-(2-methylbutanoyl)dihydrolipoyllysine (R03174, EC 2.3.1.168). Catalysed by 2-oxoisovalerate dehydrogenase E2 component (dihydrolipoyl transacylase): DBT.
* (S)-2-Methylbutanoyl-CoA => 2-Methylbut-2-enoyl-CoA. (S)-2-Methylbutanoyl-CoA + Acceptor <=> 2-Methylbut-2-enoyl-CoA + Reduced acceptor (R03172, EC 1.3.8.1, 1.3.8.5, 1.3.8.7). Catalysed by butyryl-CoA dehydrogenase: ACADS (122422422); acyl-CoA dehydrogenase: ACADM; short-chain 2-methylacyl-CoA dehydrogenase: ACADSB (122445842).
* 2-Methylbut-2-enoyl-CoA => (2S,3S)-3-Hydroxy-2-methylbutanoyl-CoA. (2S,3S)-3-Hydroxy-2-methylbutanoyl-CoA <=> 2-Methylbut-2-enoyl-CoA + H2O (R04204, EC 4.2.1.17). Catalysed by enoyl-CoA hydratase: ECHS1 (122446154); enoyl-CoA hydratase / 3-hydroxyacyl-CoA dehydrogenase / 3,2-trans-enoyl-CoA isomerase: EHHADH (122444841); enoyl-CoA hydratase / long-chain 3-hydroxyacyl-CoA dehydrogenase: HADHA (122441976).
* (2S,3S)-3-Hydroxy-2-methylbutanoyl-CoA <=> 2-Methylacetoacetyl-CoA. (2S,3S)-3-Hydroxy-2-methylbutanoyl-CoA + NAD+ <=> 2-Methylacetoacetyl-CoA + NADH + H+ (R04203, EC 1.1.1.178, 1.1.1.35). Catalysed by 3-hydroxyacyl-CoA dehydrogenase: HADH (122422156); enoyl-CoA hydratase / 3-hydroxyacyl-CoA dehydrogenase / 3,2-trans-enoyl-CoA isomerase: EHHADH; 3-hydroxyacyl-CoA dehydrogenase / 3-hydroxy-2-methylbutyryl-CoA dehydrogenase: HSD17B10 (122434299).
* 2-Methylacetoacetyl-CoA => Propanoyl-CoA + Acetyl-CoA. Propanoyl-CoA + Acetyl-CoA <=> CoA + 2-Methylacetoacetyl-CoA (R00927, EC 2.3.1.16). Catalysed by acetyl-CoA acyltransferase 2: ACAA2 (122425461); acetyl-CoA acyltransferase: HADHB (122441977); acetyl-CoA acyltransferase 1: ACAA1 (122424473).
* Acetyl-CoA <=> Acetoacetyl-CoA. 2 Acetyl-CoA <=> CoA + Acetoacetyl-CoA (R00238, EC 2.3.1.16, 2.3.1.9). Catalysed by acetyl-CoA C-acetyltransferase: ACAT1 (122449485), ACAT2 (122433847); acetyl-CoA acyltransferase 2: ACAA2; acetyl-CoA acyltransferase: HADHB; acetyl-CoA acyltransferase 1: ACAA1.
* Acetyl-CoA + Acetoacetyl-CoA => (S)-3-Hydroxy-3-methylglutaryl-CoA. (S)-3-Hydroxy-3-methylglutaryl-CoA + CoA <=> Acetyl-CoA + H2O + Acetoacetyl-CoA (R01978, EC 2.3.3.10). Catalysed by hydroxymethylglutaryl-CoA synthase: HMGCS2 (122435326), HMGCS1 (122454267).
* [Dihydrolipoyllysine-residue (2-methylpropanoyl)transferase] S-(2-methylpropanoyl)dihydrolipoyllysine => 2-Methylpropanoyl-CoA + Enzyme N6-(dihydrolipoyl)lysine. 2-Methylpropanoyl-CoA + Enzyme N6-(dihydrolipoyl)lysine <=> CoA + [Dihydrolipoyllysine-residue (2-methylpropanoyl)transferase] S-(2-methylpropanoyl)dihydrolipoyllysine (R02662, EC 2.3.1.168). Catalysed by 2-oxoisovalerate dehydrogenase E2 component (dihydrolipoyl transacylase): DBT.
* 2-Methylpropanoyl-CoA => 2-Methylprop-2-enoyl-CoA. 2-Methylpropanoyl-CoA + Acceptor <=> 2-Methylprop-2-enoyl-CoA + Reduced acceptor (R02661, EC 1.3.8.1, 1.3.8.5, 1.3.8.7, 1.3.99.-). Catalysed by butyryl-CoA dehydrogenase: ACADS; acyl-CoA dehydrogenase: ACADM; short-chain 2-methylacyl-CoA dehydrogenase: ACADSB; isobutyryl-CoA dehydrogenase: ACAD8 (122450632).
* 2-Methylprop-2-enoyl-CoA => (S)-3-Hydroxyisobutyryl-CoA. 2-Methylprop-2-enoyl-CoA + H2O <=> (S)-3-Hydroxyisobutyryl-CoA (R04224, EC 4.2.1.17). Catalysed by enoyl-CoA hydratase: ECHS1; enoyl-CoA hydratase / 3-hydroxyacyl-CoA dehydrogenase / 3,2-trans-enoyl-CoA isomerase: EHHADH; enoyl-CoA hydratase / long-chain 3-hydroxyacyl-CoA dehydrogenase: HADHA.
* (S)-3-Hydroxyisobutyryl-CoA => (S)-3-Hydroxyisobutyrate. (S)-3-Hydroxyisobutyryl-CoA + H2O <=> CoA + (S)-3-Hydroxyisobutyrate (R05064, EC 3.1.2.4). Catalysed by 3-hydroxyisobutyryl-CoA hydrolase: HIBCH (122453717).
* (S)-3-Hydroxyisobutyrate <=> (S)-Methylmalonate semialdehyde. (S)-3-Hydroxyisobutyrate + NAD+ <=> (S)-Methylmalonate semialdehyde + NADH + H+ (R05066, EC 1.1.1.31). Catalysed by 3-hydroxyisobutyrate dehydrogenase: HIBADH (122438450), 122436674.
* (S)-Methylmalonate semialdehyde => Methylmalonate. (S)-Methylmalonate semialdehyde + NAD+ + H2O <=> Methylmalonate + NADH + H+ (R03869, EC 1.2.1.3). Catalysed by aldehyde dehydrogenase (NAD+): ALDH3A2 (122444313), ALDH2 (122422705), ALDH1B1 (122452789); aldehyde dehydrogenase family 9 member A1: ALDH9A1 (122429812); aldehyde dehydrogenase family 7 member A1: ALDH7A1 (122440104), 122423739.
* Methylmalonate => (R)-Methylmalonyl-CoA. Methylmalonate + CoA + ATP <=> (R)-Methylmalonyl-CoA + AMP + Diphosphate (R03383, EC 6.2.1.-). Catalysed by malonyl-CoA/methylmalonyl-CoA synthetase: ACSF3 (122420910).
* (S)-Methylmalonate semialdehyde => Methylmalonate. Methylmalonate + Hydrogen peroxide <=> (S)-Methylmalonate semialdehyde + Oxygen + H2O (R03871, EC 1.2.3.1). Catalysed by aldehyde oxidase: 122426514, 122426516, 122426455.
* 3-Methylcrotonyl-CoA <=> 3-Hydroxyisovaleryl-CoA. 3-Hydroxyisovaleryl-CoA <=> 3-Methylcrotonyl-CoA + H2O (R04137, EC 4.2.1.17). Catalysed by enoyl-CoA hydratase: ECHS1; enoyl-CoA hydratase / 3-hydroxyacyl-CoA dehydrogenase / 3,2-trans-enoyl-CoA isomerase: EHHADH; enoyl-CoA hydratase / long-chain 3-hydroxyacyl-CoA dehydrogenase: HADHA.
* Acetoacetate <=> Acetoacetyl-CoA. Succinyl-CoA + Acetoacetate <=> Succinate + Acetoacetyl-CoA (R00410, EC 2.8.3.5). Catalysed by 3-oxoacid CoA-transferase: OXCT1 (122454629), 122437172, 122437179.
* Acetoacetate => Acetoacetyl-CoA. ATP + Acetoacetate + CoA <=> AMP + Diphosphate + Acetoacetyl-CoA (R01357, EC 6.2.1.16). Catalysed by acetoacetyl-CoA synthetase: AACS (122424635).
* L-Valine <=> 3-Methyl-2-oxobutanoic acid. L-Valine + 2-Oxoglutarate <=> 3-Methyl-2-oxobutanoic acid + L-Glutamate (R01214, EC 2.6.1.42). Catalysed by branched-chain amino acid aminotransferase: BCAT2, BCAT1.
* (R)-3-Amino-2-methylpropanoate <=> 2-Methyl-3-oxopropanoate. (R)-3-Amino-2-methylpropanoate + Pyruvate <=> 2-Methyl-3-oxopropanoate + L-Alanine (R02050, EC 2.6.1.40). Catalysed by alanine-glyoxylate transaminase / (R)-3-amino-2-methylpropionate-pyruvate transaminase: AGXT2 (122454584).
* 2-Methyl-3-oxopropanoate => Propanoyl-CoA. 2-Methyl-3-oxopropanoate + CoA + NAD+ <=> Propanoyl-CoA + CO2 + NADH + H+ (R00922, EC 1.2.1.27). Catalysed by malonate-semialdehyde dehydrogenase (acetylating) / methylmalonate-semialdehyde dehydrogenase: ALDH6A1 (122443846).
* L-Isoleucine => (S)-3-Methyl-2-oxopentanoic acid. L-Isoleucine + H2O + Oxygen <=> (S)-3-Methyl-2-oxopentanoic acid + Ammonia + Hydrogen peroxide (R02197, EC 1.4.3.2). Catalysed by L-amino-acid oxidase: IL4I1 (122420530), 122429212.
* L-Isoleucine <=> (S)-3-Methyl-2-oxopentanoic acid. L-Isoleucine + 2-Oxoglutarate <=> (S)-3-Methyl-2-oxopentanoic acid + L-Glutamate (R02199, EC 2.6.1.42). Catalysed by branched-chain amino acid aminotransferase: BCAT2, BCAT1.
* L-3-Aminoisobutanoate <=> (S)-Methylmalonate semialdehyde. L-3-Aminoisobutanoate + 2-Oxoglutarate <=> (S)-Methylmalonate semialdehyde + L-Glutamate (R04188, EC 2.6.1.22). Catalysed by 4-aminobutyrate aminotransferase / (S)-3-amino-2-methylpropionate transaminase: ABAT (122433458).

Modules complete in this genome:
* Leucine degradation, leucine => acetoacetate + acetyl-CoA (M00036)
* Propanoyl-CoA metabolism, propanoyl-CoA => succinyl-CoA (M00741)
